# Predicted complex PPIB-SMR3A
Organism: Homo sapiens
Complex Portal accession: CPX-17992

Components:
- PPIB (Peptidyl-prolyl cis-trans isomerase B, UniProt P23284)
- SMR3A (Submaxillary gland androgen-regulated protein 3A, UniProt Q99954)

hu.MAP: huMAP3_13862.1
Evidence: machine learning method evidence used in automatic assertion (ECO:0008004)